Organism: Zostera marina
Source: PlantRegMap (part 1 of 2)
Method: promoter scan with the factor's binding motif, no further support

Genes with the motif in their promoter (2843):
Zosma100g00020 Zosma100g00160 Zosma100g00180 Zosma100g00220 Zosma101g00050 Zosma101g00060 Zosma101g00110 Zosma101g00150 Zosma101g00290 Zosma101g00370 Zosma101g00380 Zosma101g00440 Zosma101g00600 Zosma101g00700 Zosma101g00710 Zosma101g00860 Zosma102g00040 Zosma102g00200 Zosma102g00260 Zosma103g00320 Zosma103g00390 Zosma103g00400 Zosma103g00500 Zosma103g00730 Zosma103g00890
Zosma10410g00010 Zosma104g00110 Zosma104g00180 Zosma104g00210 Zosma104g00220 Zosma104g00260 Zosma104g00270 Zosma104g00280 Zosma104g00330 Zosma104g00340 Zosma104g00420 Zosma1058g00010 Zosma105g00140 Zosma105g00220 Zosma105g00270 Zosma105g00460 Zosma105g00500 Zosma105g00510 Zosma105g00540 Zosma105g00630 Zosma105g00650 Zosma105g00700 Zosma106g00010 Zosma106g00040 Zosma106g00080
Zosma106g00140 Zosma106g00150 Zosma106g00160 Zosma106g00220 Zosma106g00230 Zosma106g00240 Zosma106g00260 Zosma106g00330 Zosma106g00350 Zosma106g00430 Zosma106g00490 Zosma106g00520 Zosma106g00550 Zosma106g00580 Zosma106g00720 Zosma1077g00030 Zosma107g00160 Zosma107g00170 Zosma107g00210 Zosma107g00220 Zosma107g00240 Zosma107g00250 Zosma107g00280 Zosma107g00290 Zosma107g00300
Zosma107g00350 Zosma107g00420 Zosma107g00480 Zosma107g00490 Zosma107g00520 Zosma107g00550 Zosma107g00560 Zosma107g00610 Zosma107g00620 Zosma107g00690 Zosma107g00720 Zosma107g00820 Zosma107g00830 Zosma108g00130 Zosma108g00210 Zosma108g00240 Zosma108g00280 Zosma108g00360 Zosma108g00370 Zosma109g00220 Zosma109g00370 Zosma109g00380 Zosma109g00530 Zosma10g00040 Zosma10g00200
Zosma10g00260 Zosma10g00290 Zosma10g00300 Zosma10g00400 Zosma10g00560 Zosma10g00600 Zosma10g00610 Zosma10g00690 Zosma10g00730 Zosma10g00820 Zosma10g00880 Zosma10g01180 Zosma10g01210 Zosma10g01250 Zosma10g01310 Zosma10g01360 Zosma10g01480 Zosma10g01600 Zosma1109g00010 Zosma1109g00020 Zosma110g00240 Zosma110g00250 Zosma110g00340 Zosma111g00040 Zosma111g00050
Zosma111g00170 Zosma111g00240 Zosma111g00250 Zosma111g00270 Zosma111g00390 Zosma111g00450 Zosma111g00460 Zosma112g00010 Zosma112g00120 Zosma112g00140 Zosma112g00210 Zosma112g00270 Zosma112g00290 Zosma112g00490 Zosma112g00500 Zosma112g00510 Zosma112g00520 Zosma112g00530 Zosma112g00620 Zosma113g00030 Zosma113g00050 Zosma113g00140 Zosma113g00160 Zosma113g00200 Zosma113g00210
Zosma113g00280 Zosma113g00310 Zosma113g00360 Zosma113g00460 Zosma113g00470 Zosma113g00540 Zosma113g00590 Zosma113g00670 Zosma114g00070 Zosma114g00440 Zosma114g00520 Zosma114g00640 Zosma114g00660 Zosma114g00990 Zosma114g01090 Zosma114g01100 Zosma115g00030 Zosma115g00040 Zosma115g00060 Zosma115g00090 Zosma115g00310 Zosma115g00320 Zosma116g00220 Zosma116g00380 Zosma116g00420
Zosma116g00430 Zosma116g00540 Zosma116g00750 Zosma116g00810 Zosma116g00820 Zosma117g00200 Zosma117g00640 Zosma117g00650 Zosma117g00670 Zosma117g00780 Zosma117g00860 Zosma117g00900 Zosma118g00240 Zosma118g00270 Zosma118g00340 Zosma118g00390 Zosma118g00400 Zosma118g00610 Zosma119g00120 Zosma119g00190 Zosma11g00010 Zosma11g00090 Zosma11g00170 Zosma11g00220 Zosma11g00300
Zosma11g00490 Zosma11g00530 Zosma11g00640 Zosma11g00720 Zosma11g00780 Zosma11g00900 Zosma11g00960 Zosma11g01200 Zosma11g01250 Zosma120g00030 Zosma120g00040 Zosma120g00320 Zosma120g00400 Zosma120g00440 Zosma120g00450 Zosma120g00460 Zosma120g00600 Zosma121g00080 Zosma121g00090 Zosma121g00160 Zosma121g00200 Zosma121g00310 Zosma121g00330 Zosma121g00340 Zosma121g00540
Zosma121g00610 Zosma121g00770 Zosma122g00030 Zosma122g00310 Zosma122g00520 Zosma122g00830 Zosma122g00870 Zosma123g00050 Zosma123g00100 Zosma123g00320 Zosma123g00420 Zosma123g00510 Zosma123g00520 Zosma123g00610 Zosma123g00800 Zosma1249g00030 Zosma124g00100 Zosma124g00230 Zosma124g00290 Zosma124g00340 Zosma124g00350 Zosma124g00360 Zosma125g00040 Zosma125g00060 Zosma125g00070
Zosma125g00100 Zosma125g00140 Zosma125g00150 Zosma125g00160 Zosma125g00180 Zosma125g00210 Zosma125g00220 Zosma125g00230 Zosma125g00460 Zosma125g00550 Zosma125g00610 Zosma126g00070 Zosma126g00080 Zosma126g00090 Zosma126g00160 Zosma126g00210 Zosma126g00220 Zosma127g00100 Zosma127g00120 Zosma127g00140 Zosma127g00150 Zosma127g00190 Zosma127g00270 Zosma127g00330 Zosma128g00060
Zosma128g00180 Zosma128g00240 Zosma128g00310 Zosma129g00100 Zosma129g00110 Zosma129g00120 Zosma129g00180 Zosma129g00300 Zosma12g00140 Zosma12g00170 Zosma12g00180 Zosma12g00220 Zosma12g00230 Zosma12g00340 Zosma12g00560 Zosma12g00720 Zosma12g00730 Zosma130g00130 Zosma131g00110 Zosma131g00120 Zosma132g00040 Zosma132g00050 Zosma132g00100 Zosma132g00140 Zosma132g00160
Zosma132g00490 Zosma132g00540 Zosma132g00650 Zosma133g00110 Zosma133g00200 Zosma133g00330 Zosma133g00460 Zosma133g00570 Zosma133g00590 Zosma133g00730 Zosma133g00740 Zosma134g00200 Zosma134g00210 Zosma135g00100 Zosma135g00110 Zosma135g00260 Zosma135g00290 Zosma135g00300 Zosma135g00330 Zosma135g00340 Zosma135g00360 Zosma135g00410 Zosma135g00430 Zosma135g00450 Zosma135g00470
Zosma136g00070 Zosma136g00130 Zosma136g00270 Zosma136g00280 Zosma136g00310 Zosma136g00320 Zosma136g00330 Zosma137g00210 Zosma137g00230 Zosma138g00060 Zosma138g00100 Zosma138g00110 Zosma138g00140 Zosma139g00140 Zosma139g00170 Zosma139g00180 Zosma139g00190 Zosma139g00200 Zosma139g00220 Zosma139g00300 Zosma139g00320 Zosma13g00230 Zosma13g00260 Zosma13g00400 Zosma13g00410
Zosma13g00450 Zosma13g00550 Zosma13g00630 Zosma13g00640 Zosma13g00650 Zosma13g00720 Zosma13g00750 Zosma13g00790 Zosma13g00820 Zosma13g00870 Zosma13g00900 Zosma13g01050 Zosma13g01150 Zosma13g01160 Zosma13g01270 Zosma13g01290 Zosma1406g00010 Zosma140g00200 Zosma141g00130 Zosma141g00270 Zosma1429g00010 Zosma142g00110 Zosma142g00120 Zosma142g00130 Zosma142g00150
Zosma1430g00010 Zosma144g00060 Zosma144g00090 Zosma144g00220 Zosma144g00260 Zosma144g00290 Zosma144g00310 Zosma145g00060 Zosma145g00140 Zosma145g00150 Zosma145g00320 Zosma146g00030 Zosma146g00100 Zosma146g00110 Zosma146g00140 Zosma146g00190 Zosma146g00330 Zosma146g00390 Zosma146g00550 Zosma146g00670 Zosma146g00800 Zosma146g00810 Zosma146g00830 Zosma147g00220 Zosma147g00230
Zosma147g00250 Zosma147g00290 Zosma147g00300 Zosma147g00310 Zosma147g00320 Zosma148g00190 Zosma148g00200 Zosma148g00230 Zosma148g00310 Zosma148g00320 Zosma148g00360 Zosma149g00090 Zosma149g00200 Zosma149g00250 Zosma149g00380 Zosma14g00060 Zosma14g00090 Zosma14g00100 Zosma14g00260 Zosma14g00310 Zosma14g00460 Zosma14g00510 Zosma14g00520 Zosma14g00570 Zosma14g00610
Zosma14g00680 Zosma14g00690 Zosma14g00780 Zosma14g00790 Zosma14g00820 Zosma14g00860 Zosma14g00870 Zosma14g00880 Zosma14g00980 Zosma14g00990 Zosma14g01090 Zosma14g01100 Zosma14g01190 Zosma14g01210 Zosma14g01230 Zosma14g01360 Zosma14g01620 Zosma14g01630 Zosma14g01640 Zosma14g01650 Zosma14g01730 Zosma14g01740 Zosma14g01750 Zosma14g01800 Zosma150g00010
Zosma150g00060 Zosma150g00140 Zosma150g00200 Zosma150g00380 Zosma150g00430 Zosma151g00180 Zosma151g00230 Zosma151g00310 Zosma152g00060 Zosma152g00140 Zosma153g00040 Zosma153g00140 Zosma153g00160 Zosma153g00170 Zosma153g00260 Zosma153g00280 Zosma153g00300 Zosma153g00350 Zosma154g00020 Zosma154g00030 Zosma154g00050 Zosma154g00100 Zosma154g00230 Zosma154g00240 Zosma154g00440
Zosma154g00490 Zosma154g00500 Zosma1552g00010 Zosma155g00030 Zosma155g00150 Zosma155g00280 Zosma155g00370 Zosma155g00430 Zosma155g00440 Zosma155g00490 Zosma156g00200 Zosma156g00300 Zosma156g00360 Zosma157g00070 Zosma157g00200 Zosma158g00020 Zosma158g00250 Zosma158g00300 Zosma158g00350 Zosma159g00010 Zosma159g00210 Zosma159g00250 Zosma159g00300 Zosma159g00340 Zosma159g00400
Zosma159g00420 Zosma159g00520 Zosma15g00120 Zosma15g00260 Zosma15g00290 Zosma15g00300 Zosma15g00460 Zosma15g00530 Zosma15g00580 Zosma15g00790 Zosma15g00850 Zosma15g00890 Zosma15g01110 Zosma15g01120 Zosma15g01270 Zosma15g01290 Zosma15g01300 Zosma15g01320 Zosma15g01410 Zosma15g01470 Zosma15g01490 Zosma15g01500 Zosma15g01700 Zosma160g00050 Zosma160g00090
Zosma160g00110 Zosma160g00150 Zosma160g00200 Zosma160g00260 Zosma160g00280 Zosma160g00290 Zosma161g00050 Zosma161g00070 Zosma161g00090 Zosma161g00100 Zosma161g00120 Zosma161g00140 Zosma161g00150 Zosma161g00430 Zosma161g00510 Zosma161g00660 Zosma161g00830 Zosma162g00030 Zosma162g00040 Zosma162g00150 Zosma162g00210 Zosma162g00220 Zosma162g00340 Zosma162g00350 Zosma162g00380
Zosma162g00450 Zosma162g00480 Zosma162g00490 Zosma162g00540 Zosma162g00720 Zosma164g00130 Zosma164g00140 Zosma164g00160 Zosma164g00180 Zosma164g00210 Zosma164g00220 Zosma165g00010 Zosma165g00110 Zosma165g00130 Zosma165g00170 Zosma165g00230 Zosma165g00280 Zosma165g00370 Zosma165g00420 Zosma166g00010 Zosma166g00060 Zosma166g00300 Zosma166g00310 Zosma166g00370 Zosma166g00620
Zosma166g00630 Zosma166g00640 Zosma166g00650 Zosma166g00660 Zosma166g00750 Zosma166g00760 Zosma166g00770 Zosma167g00040 Zosma167g00080 Zosma168g00070 Zosma168g00100 Zosma168g00120 Zosma168g00140 Zosma168g00150 Zosma168g00180 Zosma168g00230 Zosma169g00060 Zosma169g00080 Zosma169g00160 Zosma169g00170 Zosma169g00310 Zosma169g00380 Zosma169g00490 Zosma169g00510 Zosma16g00010
Zosma16g00030 Zosma16g00050 Zosma16g00230 Zosma16g00240 Zosma16g00320 Zosma16g00380 Zosma16g00400 Zosma16g00560 Zosma16g00580 Zosma16g00700 Zosma16g00730 Zosma16g00760 Zosma16g00780 Zosma16g00940 Zosma16g00950 Zosma16g01080 Zosma16g01160 Zosma16g01450 Zosma16g01520 Zosma16g01530 Zosma16g01570 Zosma16g01610 Zosma16g01660 Zosma16g01670 Zosma16g01710
Zosma16g01820 Zosma170g00020 Zosma170g00320 Zosma170g00380 Zosma170g00390 Zosma170g00560 Zosma171g00030 Zosma171g00040 Zosma171g00160 Zosma171g00300 Zosma171g00330 Zosma171g00490 Zosma171g00560 Zosma172g00250 Zosma172g00260 Zosma172g00350 Zosma172g00460 Zosma172g00470 Zosma172g00500 Zosma173g00080 Zosma173g00160 Zosma174g00020 Zosma174g00080 Zosma174g00090 Zosma174g00180
Zosma174g00270 Zosma174g00300 Zosma174g00430 Zosma175g00190 Zosma175g00200 Zosma175g00440 Zosma175g00450 Zosma176g00240 Zosma176g00310 Zosma176g00320 Zosma177g00150 Zosma177g00220 Zosma177g00230 Zosma177g00300 Zosma177g00310 Zosma178g00390 Zosma178g00550 Zosma179g00110 Zosma179g00160 Zosma179g00200 Zosma179g00210 Zosma179g00220 Zosma179g00230 Zosma179g00240 Zosma17g00360
Zosma17g00370 Zosma17g00470 Zosma17g00510 Zosma17g00630 Zosma17g00650 Zosma17g00840 Zosma17g00850 Zosma17g00900 Zosma17g00910 Zosma17g00960 Zosma17g00980 Zosma17g01110 Zosma17g01120 Zosma17g01130 Zosma17g01210 Zosma17g01220 Zosma17g01290 Zosma17g01300 Zosma180g00080 Zosma180g00160 Zosma180g00180 Zosma180g00220 Zosma180g00250 Zosma181g00060 Zosma181g00110
Zosma181g00360 Zosma181g00370 Zosma181g00400 Zosma181g00420 Zosma181g00430 Zosma182g00060 Zosma182g00080 Zosma182g00090 Zosma182g00120 Zosma182g00260 Zosma182g00300 Zosma182g00360 Zosma182g00370 Zosma183g00020 Zosma183g00300 Zosma183g00340 Zosma183g00360 Zosma184g00010 Zosma184g00150 Zosma184g00160 Zosma184g00190 Zosma184g00200 Zosma185g00110 Zosma185g00260 Zosma185g00270
Zosma185g00440 Zosma185g00490 Zosma185g00530 Zosma185g00570 Zosma185g00580 Zosma185g00610 Zosma185g00620 Zosma185g00640 Zosma185g00650 Zosma186g00010 Zosma186g00250 Zosma186g00280 Zosma188g00110 Zosma188g00120 Zosma188g00170 Zosma188g00200 Zosma188g00220 Zosma189g00030 Zosma189g00060 Zosma189g00070 Zosma189g00230 Zosma189g00320 Zosma189g00380 Zosma189g00480 Zosma189g00490
Zosma189g00530 Zosma189g00540 Zosma189g00550 Zosma189g00580 Zosma189g00640 Zosma18g00010 Zosma18g00050 Zosma18g00110 Zosma18g00230 Zosma18g00270 Zosma18g00360 Zosma18g00430 Zosma18g00600 Zosma18g00680 Zosma18g00720 Zosma18g00730 Zosma18g00760 Zosma18g01130 Zosma18g01170 Zosma18g01180 Zosma18g01190 Zosma18g01220 Zosma18g01320 Zosma191g00070 Zosma191g00080
Zosma192g00080 Zosma192g00180 Zosma192g00190 Zosma192g00230 Zosma192g00280 Zosma192g00290 Zosma192g00320 Zosma192g00560 Zosma193g00080 Zosma193g00110 Zosma193g00230 Zosma193g00290 Zosma193g00480 Zosma194g00070 Zosma194g00100 Zosma194g00140 Zosma195g00040 Zosma195g00120 Zosma195g00150 Zosma195g00220 Zosma195g00250 Zosma195g00260 Zosma195g00290 Zosma196g00020 Zosma196g00080
Zosma196g00090 Zosma196g00150 Zosma196g00250 Zosma196g00350 Zosma196g00360 Zosma196g00480 Zosma196g00520 Zosma197g00140 Zosma198g00010 Zosma198g00070 Zosma198g00110 Zosma198g00140 Zosma198g00150 Zosma198g00210 Zosma199g00150 Zosma199g00170 Zosma199g00180 Zosma199g00330 Zosma199g00340 Zosma19g00060 Zosma19g00070 Zosma19g00310 Zosma19g00590 Zosma19g00780 Zosma19g00800
Zosma19g00850 Zosma19g00880 Zosma19g00890 Zosma19g00920 Zosma1g00100 Zosma1g00110 Zosma1g00120 Zosma1g00340 Zosma1g00350 Zosma1g00360 Zosma1g00380 Zosma1g00440 Zosma1g00550 Zosma1g00570 Zosma1g00930 Zosma1g00960 Zosma1g00970 Zosma1g01000 Zosma1g01010 Zosma1g01060 Zosma1g01160 Zosma1g01260 Zosma1g01280 Zosma1g01580 Zosma1g01600
Zosma1g01650 Zosma1g01680 Zosma1g01740 Zosma1g01860 Zosma1g01870 Zosma1g02130 Zosma1g02140 Zosma1g02170 Zosma1g02230 Zosma1g02260 Zosma1g02280 Zosma1g02390 Zosma1g02400 Zosma1g02490 Zosma1g02660 Zosma1g02670 Zosma1g02730 Zosma1g02740 Zosma1g02830 Zosma1g03060 Zosma1g03160 Zosma1g03310 Zosma1g03740 Zosma1g03760 Zosma1g03820
Zosma1g03830 Zosma1g03870 Zosma1g03910 Zosma1g03920 Zosma200g00120 Zosma200g00130 Zosma200g00160 Zosma200g00190 Zosma200g00200 Zosma200g00320 Zosma201g00060 Zosma201g00070 Zosma201g00100 Zosma201g00110 Zosma201g00190 Zosma201g00230 Zosma202g00160 Zosma202g00180 Zosma202g00270 Zosma202g00350 Zosma202g00400 Zosma202g00410 Zosma202g00520 Zosma203g00040 Zosma203g00060
Zosma203g00300 Zosma203g00310 Zosma203g00330 Zosma204g00010 Zosma204g00080 Zosma205g00120 Zosma205g00360 Zosma205g00370 Zosma205g00400 Zosma206g00030 Zosma206g00100 Zosma206g00120 Zosma206g00230 Zosma207g00010 Zosma207g00030 Zosma207g00110 Zosma207g00130 Zosma207g00140 Zosma207g00150 Zosma207g00210 Zosma207g00220 Zosma207g00230 Zosma207g00240 Zosma207g00280 Zosma207g00290
Zosma2082g00020 Zosma208g00460 Zosma209g00080 Zosma209g00340 Zosma209g00440 Zosma209g00450 Zosma20g00040 Zosma20g00130 Zosma20g00390 Zosma20g00420 Zosma20g00500 Zosma20g00600 Zosma20g00790 Zosma20g00800 Zosma20g00820 Zosma20g00890 Zosma20g00910 Zosma20g01000 Zosma20g01130 Zosma20g01240 Zosma20g01290 Zosma20g01360 Zosma20g01420 Zosma211g00060 Zosma211g00150
Zosma212g00080 Zosma212g00090 Zosma213g00030 Zosma213g00130 Zosma213g00140 Zosma214g00010 Zosma214g00060 Zosma214g00430 Zosma214g00440 Zosma215g00060 Zosma215g00160 Zosma215g00170 Zosma215g00220 Zosma215g00280 Zosma215g00320 Zosma215g00330 Zosma215g00380 Zosma215g00390 Zosma215g00400 Zosma216g00120 Zosma216g00160 Zosma216g00170 Zosma216g00320 Zosma216g00360 Zosma218g00100
Zosma2195g00010 Zosma219g00090 Zosma21g00070 Zosma21g00220 Zosma21g00260 Zosma21g00470 Zosma21g00490 Zosma21g00500 Zosma21g00530 Zosma21g00630 Zosma21g00640 Zosma21g00680 Zosma21g00810 Zosma21g00920 Zosma21g00990 Zosma21g01180 Zosma220g00020 Zosma220g00130 Zosma220g00160 Zosma220g00190 Zosma221g00110 Zosma221g00120 Zosma221g00180 Zosma221g00220 Zosma221g00230
Zosma222g00040 Zosma222g00050 Zosma222g00100 Zosma222g00140 Zosma222g00200 Zosma222g00220 Zosma222g00230 Zosma222g00330 Zosma223g00080 Zosma223g00180 Zosma223g00200 Zosma223g00210 Zosma223g00330 Zosma223g00400 Zosma223g00410 Zosma223g00470 Zosma223g00480 Zosma223g00490 Zosma223g00510 Zosma224g00050 Zosma224g00090 Zosma224g00280 Zosma224g00350 Zosma224g00390 Zosma226g00190
Zosma226g00200 Zosma226g00230 Zosma226g00240 Zosma226g00250 Zosma226g00300 Zosma226g00310 Zosma227g00010 Zosma228g00130 Zosma228g00180 Zosma228g00190 Zosma228g00230 Zosma228g00240 Zosma229g00030 Zosma22g00060 Zosma22g00270 Zosma22g00330 Zosma22g00480 Zosma22g00520 Zosma22g00570 Zosma22g00580 Zosma22g00700 Zosma22g00920 Zosma22g01130 Zosma22g01170 Zosma22g01180
Zosma22g01360 Zosma22g01400 Zosma230g00030 Zosma230g00130 Zosma230g00240 Zosma230g00250 Zosma231g00070 Zosma231g00120 Zosma231g00190 Zosma231g00210 Zosma234g00070 Zosma234g00170 Zosma234g00180 Zosma234g00260 Zosma235g00010 Zosma235g00040 Zosma235g00080 Zosma235g00120 Zosma235g00260 Zosma235g00290 Zosma236g00070 Zosma237g00010 Zosma237g00050 Zosma237g00090 Zosma237g00100
Zosma237g00110 Zosma237g00150 Zosma237g00230 Zosma237g00370 Zosma238g00040 Zosma238g00110 Zosma239g00150 Zosma239g00270 Zosma239g00280 Zosma239g00310 Zosma23g00040 Zosma23g00050 Zosma23g00120 Zosma23g00180 Zosma23g00230 Zosma23g00590 Zosma23g00660 Zosma23g00850 Zosma23g00890 Zosma23g00930 Zosma23g01020 Zosma23g01160 Zosma23g01290 Zosma23g01400 Zosma23g01475
Zosma23g01490 Zosma240g00050 Zosma240g00060 Zosma240g00070 Zosma240g00080 Zosma240g00210 Zosma240g00230 Zosma241g00090 Zosma241g00190 Zosma241g00210 Zosma241g00280 Zosma241g00350 Zosma241g00360 Zosma241g00390 Zosma241g00400 Zosma241g00410 Zosma241g00430 Zosma243g00080 Zosma243g00130 Zosma244g00080 Zosma244g00100 Zosma247g00020 Zosma248g00060 Zosma248g00120 Zosma248g00320
Zosma248g00340 Zosma248g00370 Zosma248g00380 Zosma248g00480 Zosma248g00490 Zosma249g00140 Zosma249g00150 Zosma249g00170 Zosma24g00030 Zosma24g00040 Zosma24g00050 Zosma24g00070 Zosma24g00160 Zosma24g00320 Zosma24g00330 Zosma24g00580 Zosma24g00590 Zosma24g00680 Zosma24g00780 Zosma24g00810 Zosma24g00820 Zosma24g01020 Zosma24g01030 Zosma24g01120 Zosma24g01130
Zosma24g01170 Zosma24g01200 Zosma24g01300 Zosma24g01320 Zosma24g01390 Zosma24g01490 Zosma24g01510 Zosma250g00010 Zosma250g00100 Zosma251g00020 Zosma251g00030 Zosma251g00070 Zosma251g00080 Zosma251g00370 Zosma251g00380 Zosma252g00020 Zosma252g00040 Zosma252g00270 Zosma253g00070 Zosma253g00100 Zosma253g00160 Zosma254g00040 Zosma256g00180 Zosma258g00040 Zosma258g00210
Zosma258g00250 Zosma258g00260 Zosma258g00280 Zosma259g00010 Zosma259g00040 Zosma25g00020 Zosma25g00180 Zosma25g00190 Zosma25g00270 Zosma25g00320 Zosma25g00540 Zosma25g00560 Zosma25g00600 Zosma25g00640 Zosma25g00680 Zosma25g00700 Zosma25g00710 Zosma25g01010 Zosma25g01050 Zosma25g01430 Zosma25g01440 Zosma25g01450 Zosma25g01580 Zosma25g01680 Zosma261g00010
Zosma261g00140 Zosma261g00190 Zosma262g00130 Zosma264g00120 Zosma264g00200 Zosma264g00240 Zosma264g00320 Zosma264g00330 Zosma265g00110 Zosma265g00120 Zosma265g00160 Zosma265g00170 Zosma265g00180 Zosma265g00240 Zosma266g00020 Zosma267g00160 Zosma267g00180 Zosma267g00280 Zosma267g00290 Zosma268g00140 Zosma269g00160 Zosma269g00170 Zosma26g00060 Zosma26g00070 Zosma26g00230
Zosma26g00380 Zosma26g00480 Zosma26g00580 Zosma26g00630 Zosma26g00640 Zosma26g00650 Zosma26g00660 Zosma26g00770 Zosma26g00800 Zosma26g01160 Zosma26g01310 Zosma26g01370 Zosma26g01390 Zosma26g01460 Zosma270g00110 Zosma270g00200 Zosma271g00020 Zosma271g00040 Zosma271g00140 Zosma271g00170 Zosma272g00060 Zosma273g00160 Zosma275g00090 Zosma275g00110 Zosma277g00040
Zosma277g00050 Zosma277g00060 Zosma277g00090 Zosma277g00100 Zosma278g00010 Zosma278g00020 Zosma278g00030 Zosma278g00070 Zosma278g00130 Zosma278g00210 Zosma279g00130 Zosma27g00010 Zosma27g00020 Zosma27g00060 Zosma27g00130 Zosma27g00190 Zosma27g00360 Zosma27g00430 Zosma27g00500 Zosma27g00590 Zosma27g00660 Zosma27g00720 Zosma27g00740 Zosma27g00780 Zosma27g00840
Zosma27g01020 Zosma27g01060 Zosma27g01190 Zosma27g01200 Zosma27g01340 Zosma27g01370 Zosma281g00230 Zosma281g00240 Zosma282g00040 Zosma282g00150 Zosma282g00180 Zosma283g00080 Zosma283g00160 Zosma287g00050 Zosma287g00060 Zosma287g00130 Zosma287g00150 Zosma287g00180 Zosma288g00080 Zosma288g00300 Zosma288g00370 Zosma289g00040 Zosma289g00050 Zosma289g00090 Zosma289g00100
Zosma289g00310 Zosma289g00360 Zosma28g00160 Zosma28g00170 Zosma28g00260 Zosma28g00270 Zosma28g00280 Zosma28g00400 Zosma28g00470 Zosma28g00530 Zosma28g00770 Zosma28g00890 Zosma28g00920 Zosma28g00940 Zosma28g01040 Zosma28g01120 Zosma28g01160 Zosma28g01170 Zosma290g00010 Zosma291g00060 Zosma291g00080 Zosma291g00090 Zosma291g00130 Zosma291g00140 Zosma291g00170
Zosma291g00190 Zosma291g00210 Zosma292g00060 Zosma292g00070 Zosma292g00080 Zosma292g00110 Zosma292g00140 Zosma292g00220 Zosma292g00260 Zosma293g00080 Zosma294g00090 Zosma294g00130 Zosma294g00170 Zosma294g00250 Zosma294g00260 Zosma297g00020 Zosma298g00060 Zosma298g00070 Zosma29g00010 Zosma29g00020 Zosma29g00080 Zosma29g00170 Zosma29g00320 Zosma29g00400 Zosma29g00440
Zosma29g00450 Zosma29g00600 Zosma29g00610 Zosma29g00620 Zosma29g00630 Zosma29g00680 Zosma29g00730 Zosma29g00850 Zosma29g00870 Zosma29g00880 Zosma29g00960 Zosma29g01040 Zosma29g01050 Zosma29g01100 Zosma29g01220 Zosma29g01240 Zosma29g01440 Zosma29g01450 Zosma29g01560 Zosma2g00050 Zosma2g00170 Zosma2g00240 Zosma2g00260 Zosma2g00270 Zosma2g00490
Zosma2g00660 Zosma2g00770 Zosma2g00780 Zosma2g00810 Zosma2g00840 Zosma2g00910 Zosma2g00980 Zosma2g00990 Zosma2g01000 Zosma2g01010 Zosma2g01050 Zosma2g01180 Zosma2g01440 Zosma2g01450 Zosma2g01530 Zosma2g01550 Zosma2g01640 Zosma2g01660 Zosma2g01790 Zosma2g01980 Zosma2g02100 Zosma2g02170 Zosma2g02180 Zosma2g02250 Zosma2g02260

Regulon: Zosma210g00080 targets
